Glycerophospholipid metabolism in Aeromonas bestiarum
Subsystem of Aeromonas_bestiarum_S11_bc11_testmultiplegenomes (TheMEMOLab/SalmonMicrobialGenomeAtlas_SMGA), a genome-scale metabolic model of Aeromonas bestiarum. It holds 5 reactions and 4 genes.
The model file names no subsystems; reactions are grouped by the subsystem or pathway that their identifiers have in BiGG, VMH, KEGG or MetaCyc, so a group may be only a fragment of its pathway.

reaction | equation | compartment | EC | gene rule | PMID
R_rxn00758: sn Glycero 3 phosphocholine glycerophosphohydrolase | H2O + Sn-Glycero-3-phosphocholine -> H+ + Glycerol 3-phosphate + Choline | cytosol | 3.1.4.2, 3.1.4.46 | Aeromonas_bestiarum_S11_bc11__testmultiplegenomes.RAST.CDS.1493 | -
R_rxn00611: sn Glycerol 3 phosphate NAD plus 2 oxidoreductase | NAD+ + Glycerol 3-phosphate <-> H+ + NADH + Dihydroxyacetone phosphate | cytosol | 1.1.1.8, 1.1.1.94 | Aeromonas_bestiarum_S11_bc11__testmultiplegenomes.RAST.CDS.149 | -
R_rxn00612: sn Glycerol 3 phosphate NADP plus 2 oxidoreductase | NADP+ + Glycerol 3-phosphate <-> H+ + NADPH + Dihydroxyacetone phosphate | cytosol | 1.1.1.94 | Aeromonas_bestiarum_S11_bc11__testmultiplegenomes.RAST.CDS.149 | -
R_rxn00616: sn Glycerol 3 phosphate acceptor 2 oxidoreductase | H+ + FAD + Glycerol 3-phosphate <-> FADH2 + Dihydroxyacetone phosphate | cytosol | 1.1.5.3, 1.1.99.5 | Aeromonas_bestiarum_S11_bc11__testmultiplegenomes.RAST.CDS.2747 or Aeromonas_bestiarum_S11_bc11__testmultiplegenomes.RAST.CDS.3165 | -
R_rxn01073: sn Glycero 3 phosphoethanolamine glycerophosphohydrolase | H2O + Sn-Glycero-3-phosphoethanolamine -> H+ + Glycerol 3-phosphate + Ethanolamine | cytosol | 3.1.4.2, 3.1.4.46 | Aeromonas_bestiarum_S11_bc11__testmultiplegenomes.RAST.CDS.1493 | -

Genes: Aeromonas_bestiarum_S11_bc11__testmultiplegenomes.RAST.CDS.149, Aeromonas_bestiarum_S11_bc11__testmultiplegenomes.RAST.CDS.2747, Aeromonas_bestiarum_S11_bc11__testmultiplegenomes.RAST.CDS.3165, Aeromonas_bestiarum_S11_bc11__testmultiplegenomes.RAST.CDS.1493